Pathway: adenosine monophosphate-activated protein kinase (AMPK) signaling pathway
Species: Chlorocebus sabaeus
Database: Rat Genome Database Pathway Ontology annotations
Description: AMPK senses changes in cellular energy as an ATP/AMP ratio. AMP binding allosterically activates AMPK; subsequent phosphorylation events lead to repression of energy consuming pathways. One target of AMPK is the mTOR signaling pathway. AMPK activates the inhibitory Tsc2 while inhibiting the mTorc1 complex.
Identifier: PW:0000542
Parent terms: is a signaling pathway involving second messengers; part of energy homeostasis pathway
Evidence codes: ISO sequence orthology

Genes annotated directly (23):
- CAMKK1 (calcium/calmodulin dependent protein kinase kinase 1): ISO PMID:16054095
- PPM1E (protein phosphatase, Mg2+/Mn2+ dependent 1E): ISO PMID:20801214
- PPM1F (protein phosphatase, Mg2+/Mn2+ dependent 1F): ISO PMID:20801214
- PRKAG1 (protein kinase AMP-activated non-catalytic subunit gamma 1): ISO PMID:12829246; ISO PMID:14511394
- TSC1 (TSC complex subunit 1): ISO PMID:31787541
- PPP1CA (protein phosphatase 1 catalytic subunit alpha): ISO PMID:21782450
- CPT1A (carnitine palmitoyltransferase 1A): ISO PMID:30868489
- STRADA (STE20 related adaptor alpha): ISO PMID:14511394; ISO PMID:15509864
- PRKAB2 (protein kinase AMP-activated non-catalytic subunit beta 2): ISO PMID:12829246
- PRKAA1 (protein kinase AMP-activated catalytic subunit alpha 1): ISO PMID:12829246; ISO PMID:14511394
- CAMKK2 (calcium/calmodulin dependent protein kinase kinase 2): ISO PMID:16054095
- PPP1CB (protein phosphatase 1 catalytic subunit beta): ISO PMID:21782450
- CALM3 (calmodulin 3): ISO PMID:16054095
- PRKAB1 (protein kinase AMP-activated non-catalytic subunit beta 1): ISO PMID:12829246
- PRKAG3 (protein kinase AMP-activated non-catalytic subunit gamma 3): ISO PMID:12829246
- STK11 (serine/threonine kinase 11): ISO PMID:14511394; ISO PMID:15509864
- PRKAG2 (protein kinase AMP-activated non-catalytic subunit gamma 2): ISO PMID:12829246
- CAB39 (calcium binding protein 39): ISO PMID:14511394; ISO PMID:15509864
- PPP2CA (protein phosphatase 2 catalytic subunit alpha): ISO PMID:21782450
- PRKAA2 (protein kinase AMP-activated catalytic subunit alpha 2): ISO PMID:12829246; ISO PMID:14511394
- CALM2 (calmodulin 2): ISO PMID:16054095
- CALM1 (calmodulin 1): ISO PMID:16054095
- PPP1R3D (protein phosphatase 1 regulatory subunit 3D): ISO PMID:21782450
